# Phytohormone action > auxin > transport > auxin efflux transporter (ABCB19)

Organism: Spirodela polyrhiza
Source: MapMan bin assignment (MapMan store resource 545)

Genes assigned to this bin (1):
- spipo2g0039300

Identifier: 11.2.4.3
Parent bin: Phytohormone action > auxin > transport
